UMP biosynthesis via salvage pathway in Muricoccus nepalensis

Class: Pyrimidine metabolism. Proteins placed by automatic annotation (unreviewed entries).

Sub-pathway: UMP from uracil
Step 1 of 1: uracil phosphoribosyltransferase (EC 2.4.2.9). Genes: upp (EAH89_27235, A0A502F6D1)
  UMP + diphosphate = 5-phospho-alpha-D-ribose 1-diphosphate + uracil [RHEA:13017]
